Organism: Brassica napus
Source: MapMan bin assignment (PLAZA 5.0)

Genes assigned to this bin (4):
C06p15910, C06p10250, A05p17570, A06p00280

MapMan bin: RNA biosynthesis > RNA polymerase II-dependent transcription > transcription co-activation > TFIId complex > component TAF7
Identifier: 15.3.4.2.5
Parent bin: RNA biosynthesis > RNA polymerase II-dependent transcription > transcription co-activation > TFIId complex
